D-alanine biosynthesis in Thermaerobacter marianensis DSM 12885

Class: Amino-acid biosynthesis. Proteins placed by automatic annotation (unreviewed entries).

Sub-pathway: D-alanine from L-alanine
Step 1 of 1: alanine racemase (EC 5.1.1.1). Genes: Tmar_0261 (E6SM56)
  L-alanine = D-alanine [RHEA:20249]
